One subsystem of EMBL GEMs Flavobacterium crassostreae LPB0076, a genome-scale metabolic model of Flavobacterium crassostreae LPB0076: 17 reactions and 12 genes.
The model file names no subsystems; reactions are grouped by the subsystem or pathway that their identifiers have in BiGG, VMH, KEGG or MetaCyc, so a group may be only a fragment of its pathway.

- N2-Acetyl-L-ornithine + 2-Oxoglutarate ⇌ N-Acetyl-L-glutamate 5-semialdehyde + L-Glutamate in the cytosol. Acetylornithine transaminase (EC 2.6.1.11), encoded by WP_066331502.1.
- S-Adenosyl-L-methionine + H+ → S-Adenosylmethioninamine + CO2 in the cytosol. Adenosylmethionine decarboxylase (EC 4.1.1.50), encoded by WP_066332855.1.
- S-Adenosylmethioninamine + Putrescine → 5-Methylthioadenosine + H+ + Spermidine in the cytosol. Spermidine synthase (EC 2.5.1.16), encoded by WP_066332848.1.
- 5-Methylthioadenosine + H2O → 5-Methylthio-D-ribose + Adenine in the cytosol. Methylthioadenosine nucleosidase (EC 3.2.2.9), no gene assigned.
- L-Arginine + H+ → Agmatine + CO2 in the cytosol. Arginine decarboxylase (EC 4.1.1.19), encoded by WP_066331204.1.
- 2 ATP + L-Glutamine + H2O + Bicarbonate → 2 ADP + Carbamoyl phosphate + L-Glutamate + 2 H+ + Phosphate in the cytosol. Carbamoyl-phosphate synthase (glutamine-hydrolysing) (EC 6.3.5.5), encoded by WP_066332206.1 or WP_066334058.1 or (WP_066332206.1 and WP_066334058.1).
- Ornithine → Ammonium + L-Proline in the cytosol. Ornithine cyclodeaminase (EC 4.3.1.12), encoded by WP_070786757.1.
- Flavin adenine dinucleotide oxidized + L-Proline → 1-Pyrroline-5-carboxylate + Flavin adenine dinucleotide reduced + H+ in the cytosol. Proline dehydrogenase (EC 1.5.99.8), encoded by WP_066336639.1.
- 1-Pyrroline-5-carboxylate + 2 H2O + Nicotinamide adenine dinucleotide → L-Glutamate + H+ + Nicotinamide adenine dinucleotide - reduced in the cytosol. 1-pyrroline-5-carboxylate dehydrogenase (EC 1.5.1.12), encoded by WP_066336194.1 or WP_066336639.1.
- 1-Pyrroline-5-carboxylate + 2 H+ + Nicotinamide adenine dinucleotide phosphate - reduced → Nicotinamide adenine dinucleotide phosphate + L-Proline in the cytosol. Pyrroline-5-carboxylate reductase (EC 1.5.1.2), encoded by WP_066334945.1.
- 1-Pyrroline-5-carboxylate + 2 H+ + Nicotinamide adenine dinucleotide - reduced → Nicotinamide adenine dinucleotide + L-Proline in the cytosol. Pyrroline-5-carboxylate reductase(nadh) (EC 1.5.99.8), encoded by WP_066334945.1.
- 2-Oxoglutarate + Ornithine → L-Glutamate + L-Glutamate 5-semialdehyde in the cytosol. Ornithine transaminase (EC 2.6.1.13), encoded by WP_066331502.1.
- L-Glutamate 5-semialdehyde → 1-Pyrroline-5-carboxylate + H+ + H2O in the cytosol. L-glutamate 5-semialdehyde dehydratase (spontaneous), spontaneous (no gene).
- 2-Oxoglutarate + Putrescine → 4-Aminobutanal + L-Glutamate in the cytosol. Putrescine Transaminase (EC 2.6.1.82), no gene assigned.
- 4-Aminobutanal + H2O + Nicotinamide adenine dinucleotide → 4-Aminobutanoate + 2 H+ + Nicotinamide adenine dinucleotide - reduced in the cytosol. Aminobutyraldehyde dehydrogenase (EC 1.2.1.3), encoded by WP_066336990.1.
- 4-Aminobutanoate + 2-Oxoglutarate → L-Glutamate + Succinic semialdehyde in the cytosol. 4-aminobutyrate transaminase (EC 2.6.1.19), encoded by WP_066331502.1.
- H2O + Nicotinamide adenine dinucleotide phosphate + Succinic semialdehyde → 2 H+ + Nicotinamide adenine dinucleotide phosphate - reduced + Succinate in the cytosol. Succinate-semialdehyde dehydrogenase (NADP) (EC 1.2.1.79), encoded by WP_070786746.1.

Genes: WP_066331502.1, WP_066336990.1, WP_066332855.1, WP_066331204.1, WP_066332206.1, WP_066334058.1, WP_070786757.1, WP_066336194.1, WP_066336639.1, WP_066334945.1, WP_066332848.1, WP_070786746.1

Subsystem: Arginine and proline metabolism